# Lipopolysaccharide biosynthesis - Burkholderia mayonis
KEGG pathway buu00540
Organism: Burkholderia mayonis (Prokaryotes > Bacteria > Betaproteobacteria > Burkholderia)
Genes are placed on KEGG's reference pathway by orthology. The organism may not use every step.
Class: Metabolism > Glycan biosynthesis and metabolism

Lipopolysaccharide (LPS) is the major component of the outer membrane of Gram-negative bacteria consisting of three domains: a hydrophobic anchor called lipid A, a non-repeating core oligosaccharide (OS) and a repetitive glycan polymer called O-antigen or O-polysaccharide (O-PS). The enzymes for the biosynthesis of lipid A are well conserved among Gram-negative bacterial species. The core OS connecting lipid A with O-antigen is divided into inner and outer parts. Five core types, K-12 and R1-R4, are identified in Escherichia coli, with the common inner part composed of Kdo (ketodeoxyoctulosonic acid) and Hep (heptose) residues and the outer part made of various sugar residues. O-antigen is the most variable part used for serotyping of pathogenic Escherichia coli, where about 170 types are known. All three domains are involved in toxicity, pathogenicity, antimicrobial resistance and other activities.

## KDO2-lipid A biosynthesis, Raetz pathway, LpxL-LpxM type (module M00060, partly present)
(1) UDP-N-acetyl-alpha-D-glucosamine => UDP-3-O-(3-hydroxytetradecanoyl)-N-acetylglucosamine. (3R)-3-Hydroxytetradecanoyl-[acyl-carrier protein] + UDP-N-acetyl-alpha-D-glucosamine <=> Acyl-carrier protein + UDP-3-O-(3-hydroxytetradecanoyl)-N-acetylglucosamine (R04567, EC 2.3.1.129). Catalysed by UDP-N-acetylglucosamine acyltransferase: WS70_06930.
(2) UDP-3-O-(3-hydroxytetradecanoyl)-N-acetylglucosamine => UDP-3-O-(3-hydroxytetradecanoyl)-D-glucosamine. UDP-3-O-(3-hydroxytetradecanoyl)-N-acetylglucosamine + H2O <=> UDP-3-O-(3-hydroxytetradecanoyl)-D-glucosamine + Acetate (R04587, EC 3.5.1.108). Catalysed by UDP-3-O-[3-hydroxymyristoyl] N-acetylglucosamine deacetylase: WS70_02635, WS70_03735.
(3) UDP-3-O-(3-hydroxytetradecanoyl)-D-glucosamine => UDP-2,3-bis(3-hydroxytetradecanoyl)glucosamine. UDP-3-O-(3-hydroxytetradecanoyl)-D-glucosamine + (3R)-3-Hydroxytetradecanoyl-[acyl-carrier protein] <=> UDP-2,3-bis(3-hydroxytetradecanoyl)glucosamine + Acyl-carrier protein (R04550, EC 2.3.1.191). Catalysed by UDP-3-O-[3-hydroxymyristoyl] glucosamine N-acyltransferase: WS70_06920.
(4) UDP-2,3-bis(3-hydroxytetradecanoyl)glucosamine => Lipid X. UDP-2,3-bis(3-hydroxytetradecanoyl)glucosamine + H2O <=> UMP + Lipid X (R04549, EC 3.6.1.54). Catalysed by UDP-2,3-diacylglucosamine hydrolase: WS70_06520.
(5) UDP-2,3-bis(3-hydroxytetradecanoyl)glucosamine + Lipid X => Lipid A disaccharide. UDP-2,3-bis(3-hydroxytetradecanoyl)glucosamine + Lipid X <=> UDP + Lipid A disaccharide (R04606, EC 2.4.1.182). Catalysed by lipid-A-disaccharide synthase: WS70_06935.
(6) Lipid A disaccharide => 2,3,2'3'-Tetrakis(3-hydroxytetradecanoyl)-D-glucosaminyl-1,6-beta-D-glucosamine 1,4'-bisphosphate. ATP + Lipid A disaccharide <=> ADP + 2,3,2'3'-Tetrakis(3-hydroxytetradecanoyl)-D-glucosaminyl-1,6-beta-D-glucosamine 1,4'-bisphosphate (R04657, EC 2.7.1.130). Catalysed by tetraacyldisaccharide 4'-kinase: WS70_04380.
(7) 2,3,2'3'-Tetrakis(3-hydroxytetradecanoyl)-D-glucosaminyl-1,6-beta-D-glucosamine 1,4'-bisphosphate => 3-Deoxy-D-manno-octulosonyl-lipid IV(A). 2,3,2'3'-Tetrakis(3-hydroxytetradecanoyl)-D-glucosaminyl-1,6-beta-D-glucosamine 1,4'-bisphosphate + CMP-3-deoxy-D-manno-octulosonate <=> 3-Deoxy-D-manno-octulosonyl-lipid IV(A) + CMP (R04658, EC 2.4.99.12). Catalysed by 3-deoxy-D-manno-octulosonic-acid transferase: WS70_13535.
(8) 3-Deoxy-D-manno-octulosonyl-lipid IV(A) => KDO2-lipid IVA. 3-Deoxy-D-manno-octulosonyl-lipid IV(A) + CMP-3-deoxy-D-manno-octulosonate <=> KDO2-lipid IVA + CMP (R05074, EC 2.4.99.13). Catalysed by 3-deoxy-D-manno-octulosonic-acid transferase: WS70_13535.
(9) KDO2-lipid IVA => Lauroyl-KDO2-lipid IV(A). Dodecanoyl-[acyl-carrier protein] + KDO2-lipid IVA <=> Lauroyl-KDO2-lipid IV(A) + Acyl-carrier protein (R05146, EC 2.3.1.241). Catalysed by Kdo2-lipid IVA lauroyltransferase/acyltransferase: WS70_16590.
(10) Lauroyl-KDO2-lipid IV(A) => KDO2-lipid A. Reaction R05075. No gene is listed for this step.

## Further reactions
* Lipid IVB => Deacyl-lipid IVB. Lipid IVB + H2O <=> Deacyl-lipid IVB + (R)-3-Hydroxymyristic acid (R12198, EC 3.1.1.-). Catalysed by lipid A 3-O-deacylase: WS70_15010.
* 2,3,2'3'-Tetrakis(3-hydroxytetradecanoyl)-D-glucosaminyl-1,6-beta-D-glucosamine 1,4'-bisphosphate => Deacyl-lipid IVA. 2,3,2'3'-Tetrakis(3-hydroxytetradecanoyl)-D-glucosaminyl-1,6-beta-D-glucosamine 1,4'-bisphosphate + H2O <=> Deacyl-lipid IVA + (R)-3-Hydroxymyristic acid (R12199, EC 3.1.1.-). Catalysed by lipid A 3-O-deacylase: WS70_15010.
* Octadecanoyl-[acyl-carrier protein] + H. pylori KDO2-lipid IVA <=> Stearoyl-KDO2-lipid IVA + Acyl-carrier protein (R12193, EC 2.3.1.-). Catalysed by Kdo2-lipid IVA lauroyltransferase/acyltransferase: WS70_16590.
* 3-Deoxy-D-manno-octulosonyl-lipid IV(A) + CMP-3-deoxy-D-manno-octulosonate <=> Di[3-deoxy-D-manno-octulosonyl]-lipid IV(A) + CMP (R06285, EC 2.4.99.13). Catalysed by 3-deoxy-D-manno-octulosonic-acid transferase: WS70_13535.

## Other genes on the map
* WS70_12990: ADP-heptose--LPS heptosyltransferase [K02841; EC 2.4.99.23]
* WS70_13545: lipopolysaccharide heptosyltransferase I [K02841; EC 2.4.99.23]
* WS70_03960: ADP-heptose--LPS heptosyltransferase [K02843; EC 2.4.99.24]
* WS70_12140: glycosyl transferase family 1 [K02849; EC 2.4.99.25]
